# Protein biosynthesis > ribosome biogenesis > large ribosomal subunit (LSU) > LSU processome > pre-60S ribosomal subunit nuclear export > ATP-dependent export factor (MDN1)

Organism: Triticum turgidum
Source: MapMan bin assignment (PLAZA 5.0)

Genes assigned to this bin (2):
- TRITD1Av1G088150
- TRITD1Bv1G090090

Identifier: 17.1.2.2.2.4
Parent bin: Protein biosynthesis > ribosome biogenesis > large ribosomal subunit (LSU) > LSU processome > pre-60S ribosomal subunit nuclear export
